Organism: Petunia axillaris
Source: MapMan bin assignment (PLAZA 5.0)

Genes assigned to this bin (1):
- Peaxi162Scf00016g00231

MapMan bin: Photosynthesis > photophosphorylation > ATP synthase complex > assembly > assembly factor (BFA3)
Identifier: 1.1.9.3.3
Parent bin: Photosynthesis > photophosphorylation > ATP synthase complex > assembly
